Organism: Rattus norvegicus (translated from human by orthology)

Regulation collected from pathway and interaction resources:
1. Binding partners, no direction known: Pisd [HPRD, SPIKE; PMID 16169070]

Target: Daglb
Identifier: A0A0U1RRW6